Menaquinone biosynthesis in Rhinopomastus cyanomelas

Class: Quinol/quinone metabolism. Proteins placed by automatic annotation (unreviewed entries).

Member: 4-hydroxybenzoate polyprenyltransferase (EC 2.5.1.39). Genes: Ubiad1 (RHICYA_R11074, A0A7L1NID8)
  menadiol + (2E,6E,10E)-geranylgeranyl diphosphate = menaquinol-4 + diphosphate [RHEA:74083]
  all-trans-decaprenyl diphosphate + 4-hydroxybenzoate = 4-hydroxy-3-(all-trans-decaprenyl)benzoate + diphosphate [RHEA:44564]
